Peroxisomal fatty acid beta-oxidation in Mucor saturninus

Class: Lipid metabolism. Proteins placed by automatic annotation (unreviewed entries).

Member: acyl-CoA oxidase (EC 1.3.3.6). Genes: INT47_002663 (A0A8H7QM84), INT47_010242 (A0A8H7RF99), INT47_001310 (A0A8H7UXB8), INT47_009976 (A0A8H7UZ59), INT47_010659 (A0A8H7UZF1), INT47_000792 (A0A8H7V8M9)
  a 2,3-saturated acyl-CoA + O2 = a (2E)-enoyl-CoA + H2O2 [RHEA:38959]
Other members. Genes: INT47_008392 (A0A8H7RH46)
